Pathway: Glutathione metabolism - Streptococcus intermedius JTH08
KEGG pathway sie00480
Organism: Streptococcus intermedius JTH08 (Prokaryotes > Bacteria > Bacilli > Streptococcus)
Derived from the reference map by orthology, which does not show that the pathway is active here.
Class: Metabolism > Metabolism of other amino acids

## Reactions
NADPH + Glutathione disulfide => NADP+ + Glutathione. 2 Glutathione + NADP+ <=> Glutathione disulfide + NADPH + H+ (R00115, EC 1.8.1.7). Catalysed by glutathione reductase (NADPH): SCIM_1076.
Glutathione => Glutathione disulfide. Hydrogen peroxide + 2 Glutathione <=> Glutathione disulfide + 2 H2O (R00274, EC 1.11.1.9). Catalysed by glutathione peroxidase: basA (SCIM_1363).
Cys-Gly => Glycine + L-Cysteine. Cys-Gly + H2O <=> L-Cysteine + Glycine (R00899, EC 3.4.11.2). Catalysed by aminopeptidase N: pepN (SCIM_1090).
R-S-Cysteinylglycine => S-Substituted L-cysteine + Glycine. R-S-Cysteinylglycine + H2O <=> S-Substituted L-cysteine + Glycine (R04951, EC 3.4.11.2). Catalysed by aminopeptidase N: pepN.
NADP+ => NADPH. 6-Phospho-D-gluconate + NADP+ <=> D-Ribulose 5-phosphate + CO2 + NADPH + H+ (R01528, EC 1.1.1.44). Catalysed by 6-phosphogluconate dehydrogenase: gnd (SCIM_1237).
NADP+ => NADPH. beta-D-Glucose 6-phosphate + NADP+ <=> D-Glucono-1,5-lactone 6-phosphate + NADPH + H+ (R02736, EC 1.1.1.363, 1.1.1.49). Catalysed by glucose-6-phosphate 1-dehydrogenase: gdh (SCIM_1020).

## Compounds on the reference map, across all species
NADPH; NADP+; Acetyl-CoA; L-Glutamate; Glycine; Glutathione; Ascorbate; L-Ornithine; L-Cysteine; Glutathione disulfide; Putrescine; L-Amino acid; Spermidine; gamma-L-Glutamyl-L-cysteine; Spermine; RX; Cys-Gly; Cadaverine; 5-Oxoproline; Trypanothione; R-S-Glutathione; Trypanothione disulfide; Bis-gamma-glutamylcystine; (5-L-Glutamyl)-L-amino acid; Dehydroascorbate; S-Substituted L-cysteine; S-Substituted N-acetyl-L-cysteine; R-S-Cysteinylglycine; Glutathionylspermidine; Glutathionylspermine; Bis(glutathionyl)spermine; Bis(glutathionyl)spermine disulfide; Aminopropylcadaverine; Glutathionylaminopropylcadaverine; Homotrypanothione; Homotrypanothione disulfide; Tryparedoxin; Tryparedoxin disulfide

## Related pathways
Arginine biosynthesis; Alanine, aspartate and glutamate metabolism; Cysteine and methionine metabolism; Taurine and hypotaurine metabolism; Cyanoamino acid metabolism
